CMP-3-deoxy-D-manno-octulosonate biosynthesis in Xylophilus ampelinus

Class: Nucleotide-sugar biosynthesis. Proteins placed by automatic annotation (unreviewed entries).

Sub-pathway: CMP-3-deoxy-D-manno-octulosonate from 3-deoxy-D-manno-octulosonate and CTP
Step 1 of 1: 3-deoxy-manno-octulosonate cytidylyltransferase (EC 2.7.7.38). Genes: kdsB (DFQ15_102157, A0A318SK86)
  3-deoxy-alpha-D-manno-oct-2-ulosonate + CTP = CMP-3-deoxy-beta-D-manno-octulosonate + diphosphate [RHEA:23448]
